One subsystem of EMBL GEMs Rheinheimera nanhaiensis E407 8, a genome-scale metabolic model of Rheinheimera nanhaiensis E407 8: 3 reactions and 2 genes.
The model file names no subsystems; reactions are grouped by the subsystem or pathway that their identifiers have in BiGG, VMH, KEGG or MetaCyc, so a group may be only a fragment of its pathway.

reaction | equation | compartment | EC | gene rule | PMID
3-hydroxycinnamic acid transport via proton symport, reversible | 3-hydroxycinnamic acid [extracellular space] + H+ [extracellular space] <-> 3-hydroxycinnamic acid [cytosol] + H+ [cytosol] | several | - | WP_008219372.1 | -
3-(3-hydroxyphenyl)propionate transport via proton symport, reversible | 3-(3-hydroxy-phenyl)propionate [extracellular space] + H+ [extracellular space] <-> 3-(3-hydroxy-phenyl)propionate [cytosol] + H+ [cytosol] | several | - | WP_008219372.1 | -
3-phenylpropionate transport via proton symport, reversible | H+ [extracellular space] + Phenylpropanoate [extracellular space] <-> H+ [cytosol] + Phenylpropanoate [cytosol] | several | - | WP_008223404.1 | -

Genes: WP_008219372.1, WP_008223404.1

Subsystem: Putative Transporters